Organism: Chitinophaga arvensicola. Proteins placed by automatic annotation (unreviewed entries).

Sub-pathway: UDP from UMP (UMPK route)
Step 1 of 1: UMP kinase (EC 2.7.4.22). Genes: pyrH (SAMN04488122_0504, A0A1I0P1Z8)
  UMP + ATP = UDP + ADP [RHEA:24400]

Sub-pathway: CTP from UDP
Step 2 of 2: CTP synthase (glutamine hydrolyzing) (EC 6.3.4.2). Genes: pyrG (SAMN04488122_1955, A0A1I0R005)
  UTP + L-glutamine + ATP + H2O = CTP + L-glutamate + ADP + phosphate + 2 H(+) [RHEA:26426]
  L-glutamine + H2O = L-glutamate + NH4(+) [RHEA:15889]
  UTP + NH4(+) + ATP = CTP + ADP + phosphate + 2 H(+) [RHEA:16597]

Pathway: CTP biosynthesis via de novo pathway (pyrimidine metabolism) in Chitinophaga arvensicola.
